Pyrimidine metabolism - Glutamicibacter ectropisis
KEGG pathway gey00240
Organism: Glutamicibacter ectropisis (Prokaryotes > Bacteria > Actinomycetota > Glutamicibacter)
Genes are placed on KEGG's reference pathway by orthology. The organism may not use every step.
Only part of this genome's gene assignments is listed here.
Class: Metabolism > Nucleotide metabolism

Pyrimidine deoxyribonucleotide biosynthesis, UDP => dTTP (module M00938, complete in this genome)
(1) UDP => dUDP. dUDP + Thioredoxin disulfide + H2O <=> Thioredoxin + UDP (R02018, EC 1.17.4.1). Catalysed by ribonucleoside-diphosphate reductase alpha chain: nrdE (QMQ05_08740); ribonucleoside-diphosphate reductase beta chain: nrdF (QMQ05_08735).
(2) dUDP <=> dUTP. ATP + dUDP <=> ADP + dUTP (R02331, EC 2.7.4.6). Catalysed by nucleoside-diphosphate kinase: ndk (QMQ05_08990).
(3) dUTP => dUMP. dUTP + H2O <=> dUMP + Diphosphate (R02100, EC 3.6.1.23). Catalysed by dUTP diphosphatase: dut (QMQ05_09920).
(4) dUMP => dTMP. Reaction R02101 or R06613.
(5) dTMP => dTDP. ATP + dTMP <=> ADP + dTDP (R02094, EC 2.7.4.9). Catalysed by dTMP kinase: tmk (QMQ05_02600).
(6) dTDP <=> dTTP. ATP + dTDP <=> ADP + dTTP (R02093, EC 2.7.4.6). Catalysed by nucleoside-diphosphate kinase: ndk.

Deoxyribonucleotide biosynthesis, ADP/GDP/CDP/UDP => dATP/dGTP/dCTP/dUTP (module M00053, complete in this genome)
(1) ADP => dADP. dADP + Thioredoxin disulfide + H2O <=> Thioredoxin + ADP (R02017, EC 1.17.4.1). Catalysed by ribonucleoside-diphosphate reductase alpha chain: nrdE; ribonucleoside-diphosphate reductase beta chain: nrdF.
(2) dADP => dATP. ATP + dADP <=> ADP + dATP (R01137, EC 2.7.4.6). Catalysed by nucleoside-diphosphate kinase: ndk.
(3) New starting compound: GDP => dGDP. dGDP + Thioredoxin disulfide + H2O <=> GDP + Thioredoxin (R02019, EC 1.17.4.1). Catalysed by ribonucleoside-diphosphate reductase alpha chain: nrdE; ribonucleoside-diphosphate reductase beta chain: nrdF.
(4) dGDP => dGTP. ATP + dGDP <=> ADP + dGTP (R01857, EC 2.7.4.6). Catalysed by nucleoside-diphosphate kinase: ndk.
(5) New starting compound: CDP => dCDP. dCDP + Thioredoxin disulfide + H2O <=> Thioredoxin + CDP (R02024, EC 1.17.4.1). Catalysed by ribonucleoside-diphosphate reductase alpha chain: nrdE; ribonucleoside-diphosphate reductase beta chain: nrdF.
(6) dCDP <=> dCTP. ATP + dCDP <=> ADP + dCTP (R02326, EC 2.7.4.6). Catalysed by nucleoside-diphosphate kinase: ndk.
(7) New starting compound: UDP => dUDP. Reaction R02018 (nrdE, nrdF), as in step 1 of module M00938.
(8) dUDP <=> dUTP. Reaction R02331 (ndk), as in step 2 of module M00938.

Pyrimidine ribonucleotide biosynthesis, UMP => UDP/UTP,CDP/CTP (module M00052, partly present)
(1) UMP <=> UDP. ATP + UMP <=> ADP + UDP (R00158, EC 2.7.4.22). Catalysed by uridylate kinase: pyrH (QMQ05_04450).
(2) UDP <=> UTP. ATP + UDP <=> ADP + UTP (R00156, EC 2.7.4.6). Catalysed by nucleoside-diphosphate kinase: ndk.
(3) UTP => CTP. Reaction R00571 or R00573.
(4) CTP <=> CDP. ATP + CDP <=> ADP + CTP (R00570, EC 2.7.4.6). Catalysed by nucleoside-diphosphate kinase: ndk.

Further reactions
  L-Glutamine => Carbamoyl phosphate. 2 ATP + L-Glutamine + HCO3- + H2O <=> 2 ADP + Orthophosphate + L-Glutamate + Carbamoyl phosphate (R00575, EC 6.3.5.5). Catalysed by carbamoyl-phosphate synthase large subunit: carB (QMQ05_08400); carbamoyl-phosphate synthase small subunit: carA (QMQ05_08405).
  N-Carbamoyl-L-aspartate <=> (S)-Dihydroorotate. (S)-Dihydroorotate + H2O <=> N-Carbamoyl-L-aspartate (R01993, EC 3.5.2.3). Catalysed by dihydroorotase: QMQ05_08415.
  Orotate + 5-Phospho-alpha-D-ribose 1-diphosphate <=> Orotidine 5'-phosphate. Orotidine 5'-phosphate + Diphosphate <=> Orotate + 5-Phospho-alpha-D-ribose 1-diphosphate (R01870, EC 2.4.2.10). Catalysed by orotate phosphoribosyltransferase: pyrE (QMQ05_01050).
  Orotidine 5'-phosphate => UMP. Orotidine 5'-phosphate <=> UMP + CO2 (R00965, EC 4.1.1.23). Catalysed by orotidine-5'-phosphate decarboxylase: pyrF (QMQ05_08395).
  3-Oxopropanoate => 3-Hydroxypropanoate. 3-Hydroxypropanoate + NADP+ <=> 3-Oxopropanoate + NADPH + H+ (R09289, EC 1.1.1.-). Catalysed by 3-hydroxypropanoate dehydrogenase: QMQ05_16540.
  Uracil => UMP. UMP + Diphosphate <=> Uracil + 5-Phospho-alpha-D-ribose 1-diphosphate (R00966, EC 2.4.2.9). Catalysed by uracil phosphoribosyltransferase: upp (QMQ05_02385); pyrimidine operon attenuation protein / uracil phosphoribosyltransferase: pyrR (QMQ05_08425).
  UMP => Uridine. UMP + H2O <=> Uridine + Orthophosphate (R00963, EC 3.1.3.5). Catalysed by 5'-nucleotidase: QMQ05_01690.
  dUMP => dUDP. ATP + dUMP <=> ADP + dUDP (R02098, EC 2.7.4.9). Catalysed by dTMP kinase: tmk.
  dUMP => Deoxyuridine. dUMP + H2O <=> Deoxyuridine + Orthophosphate (R02102, EC 3.1.3.5). Catalysed by 5'-nucleotidase: QMQ05_01690.
  dTMP => Thymidine. dTMP + H2O <=> Thymidine + Orthophosphate (R01569, EC 3.1.3.5). Catalysed by 5'-nucleotidase: QMQ05_01690.
  CMP => Cytidine. CMP + H2O <=> Cytidine + Orthophosphate (R00511, EC 3.1.3.5). Catalysed by 5'-nucleotidase: QMQ05_01690.
  CMP <=> CDP. ATP + CMP <=> ADP + CDP (R00512, EC 2.7.4.25). Catalysed by CMP/dCMP kinase: cmk (QMQ05_05470).
  dCMP => Deoxycytidine. dCMP + H2O <=> Deoxycytidine + Orthophosphate (R01664, EC 3.1.3.5). Catalysed by 5'-nucleotidase: QMQ05_01690.
  dCMP <=> dCDP. ATP + dCMP <=> ADP + dCDP (R01665, EC 2.7.4.25). Catalysed by CMP/dCMP kinase: cmk.
  2'-Deoxy-5-hydroxymethylcytidine-5'-diphosphate => 2'-Deoxy-5-hydroxymethylcytidine-5'-triphosphate. 2'-Deoxy-5-hydroxymethylcytidine-5'-diphosphate + ATP <=> 2'-Deoxy-5-hydroxymethylcytidine-5'-triphosphate + ADP (R00139, EC 2.7.4.6). Catalysed by nucleoside-diphosphate kinase: ndk.
  dCTP => dUTP. dCTP + H2O <=> dUTP + Ammonia (R02325, EC 3.5.4.13). Catalysed by dCTP deaminase: dcd (QMQ05_12620).

Modules complete in this genome
  Deoxyribonucleotide biosynthesis, ADP/GDP/CDP/UDP => dATP/dGTP/dCTP/dUTP (M00053)
  Pyrimidine deoxyribonucleotide biosynthesis, UDP => dTTP (M00938)
